One subsystem of EMBL GEMs Flavobacterium terrigena DSM 17934, a genome-scale metabolic model of Flavobacterium terrigena DSM 17934: 32 reactions and 11 genes.
The model file names no subsystems; reactions are grouped by the subsystem or pathway that their identifiers have in BiGG, VMH, KEGG or MetaCyc, so a group may be only a fragment of its pathway.

1. 4 aminobutyrate reversible transport in via proton symport
   4-Aminobutanoate [extracellular space] + H+ [extracellular space] <=> 4-Aminobutanoate [cytosol] + H+ [cytosol]

2. Acetaldehyde reversible transport
   Acetaldehyde [extracellular space] <=> Acetaldehyde [cytosol]
   Genes: none (spontaneous)

3. N-acetylneuraminate proton symport
   N-Acetylneuraminate [extracellular space] + H+ [extracellular space] => N-Acetylneuraminate [cytosol] + H+ [cytosol]
   Genes: WP_091309289.1

4. 2 oxoglutarate reversible transport via symport
   2-Oxoglutarate [extracellular space] + H+ [extracellular space] <=> 2-Oxoglutarate [cytosol] + H+ [cytosol]
   Genes: WP_091313713.1

5. L arganine reversible transport via proton symport
   L-Arginine [extracellular space] + H+ [extracellular space] => L-Arginine [cytosol] + H+ [cytosol]
   Genes: WP_091311412.1

6. ARGtiDF
   L-Arginine [extracellular space] <=> L-Arginine [cytosol]
   Genes: WP_091311412.1

7. Butyrate transport via proton symport, reversible
   Butyrate (n-C4:0) [extracellular space] + H+ [extracellular space] <=> Butyrate (n-C4:0) [cytosol] + H+ [cytosol]

8. CO2 transporter via diffusion
   CO2 [extracellular space] <=> CO2 [cytosol]
   Genes: none (spontaneous)

9. Deoxyadenosine transport in via proton symport
   Deoxyadenosine [extracellular space] + H+ [extracellular space] => Deoxyadenosine [cytosol] + H+ [cytosol]
   Genes: WP_091310130.1

10. Deoxycytidine transport in via proton symport
   Deoxycytidine [extracellular space] + H+ [extracellular space] => Deoxycytidine [cytosol] + H+ [cytosol]
   Genes: WP_091310130.1

11. Deoxyguanosine transport in via proton symport
   Deoxyguanosine [extracellular space] + H+ [extracellular space] => Deoxyguanosine [cytosol] + H+ [cytosol]
   Genes: WP_091310130.1

12. Deoxyinosine transport in via proton symport
   Deoxyinosine [extracellular space] + H+ [extracellular space] => Deoxyinosine [cytosol] + H+ [cytosol]
   Genes: WP_091310130.1

13. Deoxyuridine transport in via proton symport
   Deoxyuridine [extracellular space] + H+ [extracellular space] => Deoxyuridine [cytosol] + H+ [cytosol]
   Genes: WP_091310130.1

14. Ethanolamine transport via diffusion  extracellular
   Ethanolamine [extracellular space] <=> Ethanolamine [cytosol]

15. D-glucose transport in via proton symport
   D-Glucose [extracellular space] + H+ [extracellular space] => D-Glucose [cytosol] + H+ [cytosol]
   Genes: WP_091307155.1

16. Glyceraldehyde facilitated diffusion
   D-Glyceraldehyde [extracellular space] <=> D-Glyceraldehyde [cytosol]

17. Glycolate transport via proton symport, reversible
   Glycolate [extracellular space] + H+ [extracellular space] <=> Glycolate [cytosol] + H+ [cytosol]

18. Guanosine transport in via proton symport
   Guanosine [extracellular space] + H+ [extracellular space] => Guanosine [cytosol] + H+ [cytosol]
   Genes: WP_091310130.1

19. H2O transport via diffusion
   H2O [extracellular space] <=> H2O [cytosol]
   Genes: WP_091309222.1 (can also be spontaneous)

20. H2St
   Hydrogen sulfide [extracellular space] <=> Hydrogen sulfide [cytosol]
   Genes: none (spontaneous)

21. LYStiDF
   L-Lysine [extracellular space] <=> L-Lysine [cytosol]
   Genes: WP_091311412.1

22. Methanol diffusion
   Methanol [extracellular space] <=> Methanol [cytosol]

23. Nicotinic acid transport
   Nicotinate [extracellular space] => Nicotinate [cytosol]

24. Ammonia reversible transport
   Ammonium [extracellular space] <=> Ammonium [cytosol]
   Genes: none (spontaneous)

25. O2 transport  diffusion
   O2 [extracellular space] <=> O2 [cytosol]
   Genes: none (spontaneous)

26. Phosphate reversible transport via symport
   H+ [extracellular space] + Phosphate [extracellular space] <=> H+ [cytosol] + Phosphate [cytosol]
   Genes: WP_091306569.1 or WP_091306978.1

27. Spermidine transport out via proton antiport
   Spermidine [cytosol] + H+ [extracellular space] => H+ [cytosol] + Spermidine [extracellular space]
   Genes: WP_091311709.1

28. Succinate transport via proton symport
   H+ [extracellular space] + Succinate [extracellular space] <=> H+ [cytosol] + Succinate [cytosol]
   Genes: WP_091315011.1

29. Uridine transport in via proton symport
   H+ [extracellular space] + Uridine [extracellular space] => H+ [cytosol] + Uridine [cytosol]
   Genes: WP_091310130.1

30. Xanthosine transport in via proton symport
   H+ [extracellular space] + Xanthosine [extracellular space] <=> H+ [cytosol] + Xanthosine [cytosol]
   Genes: WP_091310130.1

31. Ornithine transport via diffusion
   Ornithine [extracellular space] <=> Ornithine [cytosol]
   Genes: WP_091311412.1

32. Putrescine/ornithine antiporter
   Ornithine [cytosol] + Putrescine [extracellular space] <=> Putrescine [cytosol] + Ornithine [extracellular space]
   Genes: WP_091309040.1

Subsystem: Transport, extracellular